# Cell cycle - Cinclus cinclus (white-throated dipper)
KEGG pathway ccic04110
Organism: Cinclus cinclus (white-throated dipper) (Eukaryotes > Animals > Birds > Passeriformes)
Projected from a reference pathway through KEGG orthologs, so not all of it need apply to this organism.
Only part of this genome's gene assignments is listed here.
Class: Cellular Processes > Cell growth and death

[Interactions and regulation (reference wiring, genes placed by orthology)]
- Key: -> activation, -| inhibition, => induced expression, =| repressed expression, --- binding, -+- dissociation, ..> indirect effect, -/- lost interaction, ... state change.
- GSK3B -| CCND1/CCND2/CCND3 (phosphorylation)
- the complex of RBL1 + E2F5/E2F4 + TFDP1/TFDP2 =| MYC
- MYC -| ZBTB17
- the complex of SMAD4/134055316 [SMAD4] + SMAD2/SMAD3 =| MYC
- the complex of SMAD4/134055316 [SMAD4] + SMAD2/SMAD3 => CDKN1A
- CDKN1A -| the complex of CDK4/CDK6 + CCND1/CCND2/CCND3; the complex of CDK2 + CCNE2/CCNE1; the complex of CDK2 + CCNA2/CCNA1
- the complex of CDK4/CDK6 + CCND1/CCND2/CCND3 -| RBL1/RBL2; RB1 (phosphorylation)
- RBL1/RBL2 -+- the complex of TFDP1/TFDP2 + E2F5/E2F4
- RB1 -+- the complex of TFDP1/TFDP2 + E2F1/E2F2/E2F3
- the complex of TFDP1/TFDP2 + E2F1/E2F2/E2F3 => CCNE2/CCNE1
- the complex of CDK2 + CCNE2/CCNE1 -| CDKN1B; RB1 (phosphorylation)
- CDKN1B --- the complex of CDK4/CDK6 + CCND1/CCND2/CCND3
- CDKN1B -| the complex of CDK2 + CCNA2/CCNA1
- the complex of CDK2 + CCNA2/CCNA1 -| CDC6; RB1; E2F1/E2F2/E2F3; FZR1 (phosphorylation)
- TGFB2/TGFB3 -> SMAD2/SMAD3 (indirect effect)
- the complex of SKP1/CUL1/RBX1 + SKP2 -| CDKN1B; CDKN1A (ubiquitination)
- MDM2 -| RB1
- ATM/ATR -> CHEK1/CHEK2 (phosphorylation)
- CHEK1/CHEK2 -| CDC25A; 134056643 [CDC25B] group (134056643 [CDC25B], 134056644 [CDC25B], 134056645 [CDC25B], 134056649 [CDC25B], 134056650 [CDC25B], 134056651 [CDC25B], 134056652 [CDC25B], 134056653 [CDC25B], 134056654 [CDC25B], 134056655 [CDC25B], 134056657 [CDC25B], 134056658 [CDC25B], 134056659 [CDC25B], 134056661 [CDC25B], 134056662 [CDC25B], 134056663 [CDC25B], 134056664 [CDC25B], 134056665 [CDC25B], 134056669 [CDC25B], 134056670 [CDC25B], 134056671 [CDC25B], 134056673 [CDC25B], 134056675 [CDC25B], 134056676 [CDC25B], 134056684 [CDC25B], 134056685 [CDC25B], 134056686 [CDC25B], 134056688 [CDC25B], 134056690 [CDC25B], 134056691 [CDC25B], 134056694 [CDC25B], 134056695 [CDC25B], 134056696 [CDC25B], 134056697 [CDC25B]) (phosphorylation)
- CDC25A -> CDK4/CDK6; CDK2; CDK1 (dephosphorylation)
- 134056643 [CDC25B] group -> CDK1 (dephosphorylation)
- TTK -> MAD1L1 (phosphorylation)
- MAD1L1 -> MAD2L1/MAD2L2
- CDKN2C -| the complex of CDK4/CDK6 + CCND1/CCND2/CCND3
- GADD45A/GADD45B/GADD45G -> PCNA
- GADD45A/GADD45B/GADD45G -| CCNB2/CCNB3
- PCNA -| the complex of CDK4/CDK6 + CCND1/CCND2/CCND3
- 134053779 [SFN] -| CCNB2/CCNB3
- BUB1 --- BUB3
- YWHAQ group (YWHAQ, YWHAZ, YWHAB, YWHAE, YWHAH, YWHAG) --- 134056643 [CDC25B] group
- the complex of BUB1B + MAD2L1/MAD2L2 + BUB3 -| ANAPC1 group (ANAPC1, ANAPC2, CDC27, ANAPC4, ANAPC5, CDC16, ANAPC7, CDC23, ANAPC10, ANAPC11, CDC26, ANAPC13, ANAPC15, ANAPC16)
- ANAPC1 group -| PTTG1 (ubiquitination)
- ANAPC1 group -> the complex of FZR1 + ANAPC1 group (indirect effect)
- PTTG1 -| ESPL1
- ESPL1 -| the complex of SMC3 + STAG1/STAG2/134057961 [STAG1_2] + RAD21 + SMC1B/134055553 [SMC1]
- the complex of FZR1 + ANAPC1 group -| PLK1 (ubiquitination)
- PLK1 -> 134056643 [CDC25B] group (phosphorylation)
- the complex of CDK7 + CCNH -> CDK1; CDK2 (phosphorylation)
- the complex of CDK1 + CCNA2/CCNA1 phosphorylates RB1
- the complex of CDK1 + CCNB2/CCNB3 -> PLK1 (phosphorylation)
- the complex of SKP1/CUL1/RBX1 + SKP2 -| the complex of CDK2 + CCNE2/CCNE1 (ubiquitination)
- ABL1 --- RB1
- HDAC2/HDAC1 --- RB1
- WEE1/134043490 [WEE1] -| CDK1 (phosphorylation)
- CDKN1A -| FBXO5 (indirect effect)
- the complex of FBXO5 + ANAPC1 group -| FZR1
- CDC14A/CDC14B -> the complex of FZR1 + ANAPC1 group (dephosphorylation)

[Genes]
- CDK1 (134046012): (RefSeq) cyclin-dependent kinase 1 [K02087; EC 2.7.11.22, 2.7.11.23]
- CDK4 (134054832): (RefSeq) cyclin-dependent kinase 4 [K02089; EC 2.7.11.22]
- CDK6 (134045233): (RefSeq) cyclin-dependent kinase 6 isoform X1 [K02091; EC 2.7.11.22]
- BUB1 (134042818): (RefSeq) mitotic checkpoint serine/threonine-protein kinase BUB1 [K02178; EC 2.7.11.1]
- BUB3 (134046062): cell cycle arrest protein BUB3 [K02180]
- CDK7 (134056149): (RefSeq) cyclin-dependent kinase 7 isoform X1 [K02202; EC 2.7.11.22, 2.7.11.23]
- CDK2 (134054946): (RefSeq) cyclin-dependent kinase 2 isoform X1 [K02206; EC 2.7.11.22]
- MCM5 (134043176): (RefSeq) DNA replication licensing factor MCM5 [K02209; EC 5.6.2.3]
- MCM7 (134055707): (RefSeq) DNA replication licensing factor MCM7 [K02210; EC 5.6.2.3]
- MCM4 (134049276): (RefSeq) DNA replication licensing factor MCM4 [K02212; EC 5.6.2.3]
- CDC6 (134053090): cell division control protein 6 [K02213]
- CDC7 (134046788): (RefSeq) cell division cycle 7-related protein kinase [K02214; EC 2.7.11.1]
- CHEK1 (134053650): (RefSeq) serine/threonine-protein kinase Chk1 isoform X1 [K02216; EC 2.7.11.1]
- ESPL1 (134054857): (RefSeq) LOW QUALITY PROTEIN: separin [K02365; EC 3.4.22.49]
- MAD2L1 (134044676): mitotic spindle assembly checkpoint protein MAD2 [K02537]
- MCM2 (134048912): (RefSeq) DNA replication licensing factor MCM2 [K02540; EC 5.6.2.3]
- MCM3 (134041568): (RefSeq) DNA replication licensing factor MCM3 isoform X1 [K02541; EC 5.6.2.3]
- MCM6 (134047233): (RefSeq) DNA replication licensing factor MCM6 [K02542; EC 5.6.2.3]
- ORC1 (134046510): origin recognition complex subunit 1 [K02603]
- 134047070: origin recognition complex subunit 2 [K02604]
- ORC3 (134041721): origin recognition complex subunit 3 [K02605]
- ORC4 (134047352): origin recognition complex subunit 4 [K02606]
- ORC5 (134042895): origin recognition complex subunit 5 [K02607]
- ORC6 (134048098): origin recognition complex subunit 6 [K02608]
- GSK3B (134058271): (RefSeq) glycogen synthase kinase-3 beta isoform X1 [K03083; EC 2.7.11.26]
- SKP1 (134049702): S-phase kinase-associated protein 1 [K03094]
- CUL1 (134054422): cullin 1 [K03347]
- ANAPC1 (134042817): anaphase-promoting complex subunit 1 [K03348]
- ANAPC2 (134051722): anaphase-promoting complex subunit 2 [K03349]
- CDC27 (134053046): anaphase-promoting complex subunit 3 [K03350]
- ANAPC4 (134044283): anaphase-promoting complex subunit 4 [K03351]
- ANAPC5 (134050977): anaphase-promoting complex subunit 5 [K03352]
- CDC16 (134058019): anaphase-promoting complex subunit 6 [K03353]
- ANAPC7 (134050913): anaphase-promoting complex subunit 7 [K03354]
- CDC23 (134049610): anaphase-promoting complex subunit 8 [K03355]
- ANAPC10 (134044062): anaphase-promoting complex subunit 10 [K03357]
- ANAPC11 (134052059): anaphase-promoting complex subunit 11 [K03358]
- CDC26 (134051820): anaphase-promoting complex subunit 12 [K03359]
- FZR1 (134054300): cell division cycle 20-like protein 1, cofactor of APC complex [K03364]
- PPP2R1A (134055936): serine/threonine-protein phosphatase 2A regulatory subunit A [K03456]
- RBX1 (134043630): (RefSeq) E3 ubiquitin-protein ligase RBX1 isoform X1 [K03868; EC 2.3.2.32]
- SKP2 (134056266): F-box and leucine-rich repeat protein 1 (S-phase kinase-associated protein 2) [K03875]
- MYC (134043428): Myc proto-oncogene protein [K04377]
- PPP2CB (134044108): (RefSeq) serine/threonine-protein phosphatase 2A catalytic subunit beta isoform [K04382; EC 3.1.3.16]
- PPP2CA (134049471): (RefSeq) serine/threonine-protein phosphatase 2A catalytic subunit alpha isoform isoform X1 [K04382; EC 3.1.3.16]
- GADD45A (134046669): growth arrest and DNA-damage-inducible protein [K04402]
- GADD45B (134054534): growth arrest and DNA-damage-inducible protein [K04402]
- GADD45G (134056701): growth arrest and DNA-damage-inducible protein [K04402]
- EP300 (134043631): (RefSeq) histone acetyltransferase p300 isoform X1 [K04498; EC 2.3.1.48]
- CREBBP (134050620): (RefSeq) CREB-binding protein isoform X1 [K04498; EC 2.3.1.48]
- SMAD2 (134056125): mothers against decapentaplegic homolog 2 [K04500]
- 134055316: mothers against decapentaplegic homolog 4 [K04501]
- SMAD4 (134056882): mothers against decapentaplegic homolog 4 [K04501]
- CCND1 (134045852): G1/S-specific cyclin-D1 [K04503]
- RBL1 (134051175): retinoblastoma-like protein 1 [K04681]
- E2F5 (134042476): transcription factor E2F4/5 [K04682]
- E2F4 (134048332): transcription factor E2F4/5 [K04682]
- TFDP1 (134041332): transcription factor Dp-1 [K04683]
- ATM (134041189): (RefSeq) LOW QUALITY PROTEIN: serine-protein kinase ATM [K04728; EC 2.7.11.1]
- PCNA (134054666): proliferating cell nuclear antigen [K04802]
- 134056643: M-phase inducer phosphatase 2-like [K05866; EC 3.1.3.48]
- 134056644: M-phase inducer phosphatase 2-like [K05866; EC 3.1.3.48]
- 134056645: M-phase inducer phosphatase 2-like [K05866; EC 3.1.3.48]
- 134056649: M-phase inducer phosphatase 2-like [K05866; EC 3.1.3.48]
- 134056650: M-phase inducer phosphatase 2-like [K05866; EC 3.1.3.48]
- 134056651: M-phase inducer phosphatase 2-like [K05866; EC 3.1.3.48]
- 134056652: M-phase inducer phosphatase 2-like [K05866; EC 3.1.3.48]
- 134056653: M-phase inducer phosphatase 2-like [K05866; EC 3.1.3.48]
- 134056654: M-phase inducer phosphatase 2-like [K05866; EC 3.1.3.48]
- 134056655: M-phase inducer phosphatase 2-like [K05866; EC 3.1.3.48]
- 134056657: M-phase inducer phosphatase 2-like [K05866; EC 3.1.3.48]
- 134056658: M-phase inducer phosphatase 2-like [K05866; EC 3.1.3.48]
- 134056659: M-phase inducer phosphatase 2-like [K05866; EC 3.1.3.48]
- 134056661: M-phase inducer phosphatase 2-like [K05866; EC 3.1.3.48]
- 134056662: M-phase inducer phosphatase 2-like [K05866; EC 3.1.3.48]
- 134056663: M-phase inducer phosphatase 2-like [K05866; EC 3.1.3.48]
- 134056664: M-phase inducer phosphatase 2-like [K05866; EC 3.1.3.48]
- 134056665: M-phase inducer phosphatase 2-like [K05866; EC 3.1.3.48]
- 134056669: M-phase inducer phosphatase 2-like [K05866; EC 3.1.3.48]
- 134056670: M-phase inducer phosphatase 2-like [K05866; EC 3.1.3.48]
- 134056671: M-phase inducer phosphatase 2-like [K05866; EC 3.1.3.48]
- 134056673: M-phase inducer phosphatase 2-like [K05866; EC 3.1.3.48]
- 134056675: M-phase inducer phosphatase 2-like [K05866; EC 3.1.3.48]
- 134056676: M-phase inducer phosphatase 2-like [K05866; EC 3.1.3.48]
- 134056684: M-phase inducer phosphatase 2-like [K05866; EC 3.1.3.48]
- 134056685: M-phase inducer phosphatase 2-like [K05866; EC 3.1.3.48]
- 134056686: M-phase inducer phosphatase 2-like [K05866; EC 3.1.3.48]
- 134056688: M-phase inducer phosphatase 2-like [K05866; EC 3.1.3.48]
- 134056690: M-phase inducer phosphatase 2-like [K05866; EC 3.1.3.48]
- 134056691: M-phase inducer phosphatase 2-like [K05866; EC 3.1.3.48]
- 134056694: M-phase inducer phosphatase 2-like [K05866; EC 3.1.3.48]
- 134056695: M-phase inducer phosphatase 2-like [K05866; EC 3.1.3.48]
- 134056696: M-phase inducer phosphatase 2-like [K05866; EC 3.1.3.48]
- 134056697: M-phase inducer phosphatase 2-like [K05866; EC 3.1.3.48]
- HDAC2 (134042499): (RefSeq) histone deacetylase 2 [K06067; EC 3.5.1.98]
- HDAC1 (134053814): (RefSeq) histone deacetylase 1 [K06067; EC 3.5.1.98]
- RB1 (134041244): retinoblastoma-associated protein [K06618]
- ABL1 (134051586): (RefSeq) tyrosine-protein kinase ABL1 isoform X1 [K06619; EC 2.7.10.2]
- E2F3 (134057909): transcription factor E2F3 [K06620]
- CDKN2C (134046733): cyclin-dependent kinase inhibitor 2C [K06622]
- CDKN1B (134043455): cyclin-dependent kinase inhibitor 1B [K06624]
- CDKN1A (134054101): cyclin-dependent kinase inhibitor 1A [K06625]
- CCNE2 (134042628): G1/S-specific cyclin-E1 [K06626]
- CCNE1 (134048321): G1/S-specific cyclin-E1 [K06626]
- CCNA2 (134044669): cyclin-A [K06627]
- CCNA1 (134057721): cyclin-A [K06627]
- CDC45 (134050815): cell division control protein 45 [K06628]
- DBF4 (134045105): protein DBF4 [K06629]
- DBF4B (134053041): protein DBF4 [K06629]
- YWHAE (134052589): 14-3-3 protein epsilon [K06630]
- PLK1 (134050507): (RefSeq) serine/threonine-protein kinase PLK1 [K06631; EC 2.7.11.21]
- 134043490: wee1-like protein kinase 2 isoform X1 [K06632; EC 2.7.11.1]
- WEE1 (134045236): (RefSeq) wee1-like protein kinase isoform X1 [K06632; EC 2.7.11.1]
- CCNH (134057044): cyclin H [K06634]
- PTTG1 (134049669): securin [K06635]
- SMC1B (134042935): structural maintenance of chromosome 1 [K06636]
- 134055553: structural maintenance of chromosome 1 [K06636]
- BUB1B (134045397): (RefSeq) mitotic checkpoint serine/threonine-protein kinase BUB1 beta [K06637; EC 2.7.11.1]
- CDC14A (134046540): (RefSeq) dual specificity protein phosphatase CDC14A isoform X1 [K06639; EC 3.1.3.16, 3.1.3.48]
- CDC14B (134056173): (RefSeq) dual specificity protein phosphatase CDC14B [K06639; EC 3.1.3.16, 3.1.3.48]
- ATR (134047698): (RefSeq) serine/threonine-protein kinase ATR isoform X1 [K06640; EC 2.7.11.1]
- CHEK2 (134051009): (RefSeq) serine/threonine-protein kinase Chk2 [K06641; EC 2.7.11.1]
- PRKDC (134049265): (RefSeq) DNA-dependent protein kinase catalytic subunit [K06642; EC 2.7.11.1]
- MDM2 (134043553): (RefSeq) E3 ubiquitin-protein ligase Mdm2 isoform X1 [K06643; EC 2.3.2.27]
- 134053779: stratifin [K06644]
- CDC25A (134051680): (RefSeq) M-phase inducer phosphatase 1 [K06645; EC 3.1.3.48]
- SMC3 (134046472): structural maintenance of chromosome 3 (chondroitin sulfate proteoglycan 6) [K06669]
- RAD21 (134043226): cohesin complex subunit SCC1 [K06670]
- STAG1 (134047672): cohesin complex subunit SA-1/2 [K06671]
- STAG2 (134050034): cohesin complex subunit SA-1/2 [K06671]
- 134057961: cohesin complex subunit SA-1/2 [K06671]
- NIPBL (134056244): cohesin loading factor subunit SCC2 [K06672]
- MAD1L1 (134050326): mitotic spindle assembly checkpoint protein MAD1 [K06679]
- TTK (134041699): (RefSeq) dual specificity protein kinase TTK [K08866; EC 2.7.12.1]
- E2F2 (134053797): transcription factor E2F2 [K09389]
- TFDP2 (134047634): transcription factor Dp-2 [K09392]
- CCND2 (134042995): G1/S-specific cyclin-D2 [K10151]
- CCND3 (134054029): G1/S-specific cyclin-D3 [K10152]
- FBXO5 (134042536): F-box protein 5 [K10292]
- ZBTB17 (134052929): zinc finger and BTB domain-containing protein 17 [K10500]
- CDT1 (134048348): chromatin licensing and DNA replication factor 1 [K10727]
- ATRX (134050251): transcriptional regulator ATRX [K10779]
- MAU2 (134054346): MAternally affected uncoordination [K11266]
- PDS5A (134043933): sister chromatid cohesion protein PDS5 [K11267]
- PDS5B (134057711): sister chromatid cohesion protein PDS5 [K11267]
- ESCO1 (134041593): N-acetyltransferase [K11268; EC 2.3.1.-]
- ESCO2 (134042824): N-acetyltransferase [K11268; EC 2.3.1.-]
- DDX11 (134043010): (RefSeq) ATP-dependent DNA helicase DDX11 isoform X1 [K11273; EC 5.6.2.7]
- HDAC8 (134049924): (RefSeq) histone deacetylase 8 isoform X1 [K11405; EC 3.5.1.98]
- NDC80 (134041471): kinetochore protein NDC80 [K11547]
- SGO1 (134053622): shugoshin-like 1 [K11580]
- PPP2R5A (134042689): serine/threonine-protein phosphatase 2A regulatory subunit B' [K11584]
- PPP2R5D (134042797): serine/threonine-protein phosphatase 2A regulatory subunit B' [K11584]
- PPP2R5E (134045193): serine/threonine-protein phosphatase 2A regulatory subunit B' [K11584]
- PPP2R5C (134045706): serine/threonine-protein phosphatase 2A regulatory subunit B' [K11584]
- ANAPC13 (134047825): anaphase-promoting complex subunit 13 [K12456]
- TGFB2 (134042694): transforming growth factor beta-2 [K13376]
- TGFB3 (134044899): transforming growth factor beta-3 [K13377]
- MAD2L2 (134052865): mitotic spindle assembly checkpoint protein MAD2B [K13728]
- YWHAQ (134041629): 14-3-3 protein beta/theta/zeta [K16197]
- YWHAZ (134042748): 14-3-3 protein beta/theta/zeta [K16197]
- YWHAB (134051174): 14-3-3 protein beta/theta/zeta [K16197]
- YWHAH (134050793): 14-3-3 protein gamma/eta [K16198]
- YWHAG (134052429): 14-3-3 protein gamma/eta [K16198]
- RBL2 (134048515): retinoblastoma-like protein 2 [K16332]
- E2F1 (134051497): transcription factor E2F1 [K17454]
- CCNB2 (134049037): G2/mitotic-specific cyclin-B2 [K21770]
- CCNB3 (134050173): G2/mitotic-specific cyclin-B3 [K21771]
- TRIP13 (134051775): pachytene checkpoint protein 2 [K22399]
- SMAD3 (134049045): mothers against decapentaplegic homolog 3 [K23605]
- WAPL (134046454): wings apart-like protein [K25163]
- ANAPC15 (134058220): anaphase-promoting complex subunit 15 [K25228]
- ANAPC16 (134045944): anaphase-promoting complex subunit 16 [K25229]
- MAD2L1BP (134042085): MAD2L1-binding protein [K26093]
- MTBP (134050584): Mdm2-binding protein [K26116]
- TICRR (134049162): Treslin [K26117]
